Phytohormone action > signalling peptides > CRP (cysteine-rich-peptide) category > STIG1-peptide activity
Lolium perenne, MapMan bin assignment (PLAZA 5.0)

Identifier: 11.10.2.2
Parent bin: Phytohormone action > signalling peptides > CRP (cysteine-rich-peptide) category
Child terms with annotated genes: Phytohormone action > signalling peptides > CRP (cysteine-rich-peptide) category > STIG1-peptide activity > STIG1/GRI-precursor polypeptide (4)

Phytohormone action > signalling peptides > CRP (cysteine-rich-peptide) category > STIG1-peptide activity > STIG1/GRI-precursor polypeptide (4):
V3.Lp_chr1_0G6018, V3.Lp_chr1_0G6030, V3.Lp_chr3_0G19500, V3.Lp_chr7_0.1G2788
